Predicted complex AQP5-ATP6AP2-ATP6V0A2-TCIRG1
Organism: Homo sapiens
Complex Portal accession: CPX-12918

Components:
ATP6AP2 (Renin receptor, UniProt O75787)
AQP5 (Aquaporin-5, UniProt P55064)
TCIRG1 (V-type proton ATPase 116 kDa subunit a 3, UniProt Q13488)
ATP6V0A2 (V-type proton ATPase 116 kDa subunit a 2, UniProt Q9Y487)

hu.MAP: huMAP3_05374.1
Evidence: machine learning method evidence used in automatic assertion (ECO:0008004)